Transport, Outer Membrane Porin in Mycobacterium mageritense DSM 44476 CIP 104973
Subsystem of EMBL GEMs Mycobacterium mageritense DSM 44476 CIP 104973, a genome-scale metabolic model of Mycobacterium mageritense DSM 44476 CIP 104973. It holds 59 reactions and 3 genes.
The model file names no subsystems; reactions are grouped by the subsystem or pathway that their identifiers have in BiGG, VMH, KEGG or MetaCyc, so a group may be only a fragment of its pathway.

reaction | equation | compartment | EC | gene rule | PMID
3 hydroxyphenylacetic acid transport via diffusion extracellular to periplasm | 3 Hydroxyphenylacetic acid [extracellular space] <-> 3 Hydroxyphenylacetic acid [periplasm] | several | - | WP_036432230.1 | -
LalaDgluMdap (tripeptide) transport via diffusion (extracellular to periplasm) | L-alanine-D-glutamate-meso-2,6-diaminoheptanedioate [extracellular space] <-> L-alanine-D-glutamate-meso-2,6-diaminoheptanedioate [periplasm] | several | - | - | -
Alpha-ketoglutarate transport via diffusion (extracellular to periplasm) | 2-Oxoglutarate [extracellular space] <-> 2-Oxoglutarate [periplasm] | several | - | - | -
D-alanyl-D-alanine (DalaDala) transport via diffusion (extracellular to periplasm) | D-Alanyl-D-alanine [extracellular space] <-> D-Alanyl-D-alanine [periplasm] | several | - | - | -
L-alanine transport via diffusion (extracellular to periplasm) | L-Alanine [extracellular space] <-> L-Alanine [periplasm] | several | - | - | -
Allantoin transport via diffusion (extracellular to periplasm) | Allantoin [extracellular space] <-> Allantoin [periplasm] | several | - | - | -
GlcNAc-anhMurNAc transport via diffusion (extracellular to periplasm) | N-Acetyl-D-glucosamine(anhydrous)N-Acetylmuramic acid [extracellular space] <-> N-Acetyl-D-glucosamine(anhydrous)N-Acetylmuramic acid [periplasm] | several | - | - | -
L-aspartate transport via diffusion (extracellular to periplasm) | L-Aspartate [extracellular space] <-> L-Aspartate [periplasm] | several | - | - | -
Beta-alanine transport via diffusion (extracellular to periplasm) | Beta-Alanine [extracellular space] <-> Beta-Alanine [periplasm] | several | - | - | -
Butanesulfonate transport via diffusion (extracellular to periplasm) | Butanesulfonate [extracellular space] <-> Butanesulfonate [periplasm] | several | - | - | -
Cadmium (Cd+2) transport via diffusion (extracellular to periplasm) | Cadmium [extracellular space] <-> Cadmium [periplasm] | several | - | - | -
L-Cysteinylglycine transport via diffusion (extracellular to periplasm) | Cys-Gly [extracellular space] <-> Cys-Gly [periplasm] | several | - | - | -
Citrate transport via diffusion (extracellular to periplasm) | Citrate [extracellular space] <-> Citrate [periplasm] | several | - | - | -
Chloride (Cl-1) transport via diffusion (extracellular to periplasm) | Chloride [extracellular space] <-> Chloride [periplasm] | several | - | - | -
Cobalt (Co+2) transport via diffusion (extracellular to periplasm) | Co2+ [extracellular space] <-> Co2+ [periplasm] | several | - | - | -
L-carnitine transport via diffusion (extracellular to periplasm) | L-Carnitine [extracellular space] <-> L-Carnitine [periplasm] | several | - | - | -
L-cysteine transport via diffusion (extracellular to periplasm) | L-Cysteine [extracellular space] <-> L-Cysteine [periplasm] | several | - | - | -
D-arabinose transport via diffusion (extracellular to periplasm) | D Arabinose [extracellular space] <-> D Arabinose [periplasm] | several | - | WP_036432230.1 | -
Decanoate transport via diffusion (extracellular to periplasm) | Decanoate (n-C10:0) [extracellular space] <-> Decanoate (n-C10:0) [periplasm] | several | - | - | -
D-serine transport via diffusion (extracellular to periplasm) | D-Serine [extracellular space] <-> D-Serine [periplasm] | several | - | - | -
Ethanesulfonate transport via diffusion (extracellular to periplasm) | Ethanesulfonate [extracellular space] <-> Ethanesulfonate [periplasm] | several | - | - | -
L-fucose transport via diffusion (extracellular to periplasm) | L-Fucose [extracellular space] <-> L-Fucose [periplasm] | several | - | - | -
Fumarate transport via diffusion (extracellular to periplasm) | Fumarate [extracellular space] <-> Fumarate [periplasm] | several | - | - | -
D-galactonate transport via diffusion (extracellular to periplasm) | D-Galactonate [extracellular space] <-> D-Galactonate [periplasm] | several | - | - | -
D-gluconate transport via diffusion (extracellular to periplasm) | D-Gluconate [extracellular space] <-> D-Gluconate [periplasm] | several | - | - | -
Glucose transport via diffusion (extracellular to periplasm) | D-Glucose [extracellular space] <-> D-Glucose [periplasm] | several | - | - | -
Glycine betaine transport via diffusion (extracellular to periplasm) | Glycine betaine [extracellular space] <-> Glycine betaine [periplasm] | several | - | - | -
Glycolate transport via diffusion (extracellular to periplasm) | Glycolate [extracellular space] <-> Glycolate [periplasm] | several | - | - | -
Glycine transport via diffusion (extracellular to periplasm) | Glycine [extracellular space] <-> Glycine [periplasm] | several | - | - | -
H2O transport via diffusion (extracellular to periplasm) | H2O [extracellular space] <-> H2O [periplasm] | several | - | WP_036433692.1 (can also be spontaneous) | -
Mercury (Hg+2) transport via diffusion (extracellular to periplasm) | Hg2+ [extracellular space] <-> Hg2+ [periplasm] | several | - | - | -
L-histidine transport via diffusion (extracellular to periplasm) | L-Histidine [extracellular space] <-> L-Histidine [periplasm] | several | - | - | -
L-isoleucine transport via diffusion (extracellular to periplasm) | L-Isoleucine [extracellular space] <-> L-Isoleucine [periplasm] | several | - | - | -
Inositol transport via diffusion (extracellular to periplasm) | Myo-Inositol [extracellular space] <-> Myo-Inositol [periplasm] | several | - | - | -
Isethionate transport via diffusion (extracellular to periplasm) | Isethionic acid [extracellular space] <-> Isethionic acid [periplasm] | several | - | - | -
Potassium transport via diffusion (extracellular to periplasm) | Potassium [extracellular space] <-> Potassium [periplasm] | several | - | - | -
Lactose transport via diffusion (extracellular to periplasm) | Lactose [extracellular space] <-> Lactose [periplasm] | several | - | - | -
D-Malate transport via diffusion (extracellular to periplasm) | D-Malate [extracellular space] <-> D-Malate [periplasm] | several | - | - | -
Melibiose transport via diffusion (extracellular to periplasm) | Melibiose [extracellular space] <-> Melibiose [periplasm] | several | - | - | -
Magnesium (Mg+2) transport via diffusion (extracellular to periplasm) | Magnesium [extracellular space] <-> Magnesium [periplasm] | several | - | - | -
Manganese (Mn+2) transport via diffusion (extracellular to periplasm) | Mn2+ [extracellular space] <-> Mn2+ [periplasm] | several | - | - | -
Ammonia transport via diffusion (extracellular to periplasm) | Ammonium [extracellular space] <-> Ammonium [periplasm] | several | - | none (spontaneous) | -
Nickel transport via diffusion (extracellular to periplasm) | Nickel [extracellular space] <-> Nickel [periplasm] | several | - | - | -
Oxaloacetate transport via diffusion extracellular to periplasm | Oxaloacetate [extracellular space] <-> Oxaloacetate [periplasm] | several | 5.3.2.2 | - | -
Octanoate transport via diffusion (extracellular to periplasm) | Octanoate (n-C8:0) [extracellular space] <-> Octanoate (n-C8:0) [periplasm] | several | - | - | -
Orotate transport via diffusion (extracellular to periplasm) | Orotate [extracellular space] <-> Orotate [periplasm] | several | - | - | -
L-Prolinylglycine transport via diffusion (extracellular to periplasm) | L-Prolinylglycine [extracellular space] <-> L-Prolinylglycine [periplasm] | several | - | - | -
L-proline transport via diffusion (extracellular to periplasm) | L-Proline [extracellular space] <-> L-Proline [periplasm] | several | - | - | -
Raffinose transport transport via diffusion extracellular to periplasm | Raffinose [extracellular space] <-> Raffinose [periplasm] | several | - | WP_036432230.1 | -
Ribose transport via diffusion (extracellular to periplasm) | D-Ribose [extracellular space] <-> D-Ribose [periplasm] | several | - | - | -
Shikimate transport via diffusion (extracellular to periplasm) | Shikimate [extracellular space] <-> Shikimate [periplasm] | several | - | - | -
Spermidine transport via diffusion (extracellular to periplasm) | Spermidine [extracellular space] <-> Spermidine [periplasm] | several | - | - | -
Succinate transport via diffusion (extracellular to periplasm) | Succinate [extracellular space] <-> Succinate [periplasm] | several | - | - | -
Sucrose transport transport via diffusion (extracellular to periplasm) | Sucrose [extracellular space] <-> Sucrose [periplasm] | several | - | - | -
Sucrose transport via permease | Sucrose [periplasm] -> Sucrose [cytosol] | several | - | WP_036430073.1 | -
Sulfoaceate transport via diffusion (extracellular to periplasm) | Sulfoacetate [extracellular space] <-> Sulfoacetate [periplasm] | several | - | - | -
D-tartrate transport via diffusion (extracellular to periplasm) | D-tartrate [extracellular space] <-> D-tartrate [periplasm] | several | - | - | -
Uracil transport via diffusion (extracellular to periplasm) | Uracil [extracellular space] <-> Uracil [periplasm] | several | - | - | -
L-valine transport via diffusion (extracellular to periplasm) | L-Valine [extracellular space] <-> L-Valine [periplasm] | several | - | - | -

Genes: WP_036432230.1, WP_036433692.1, WP_036430073.1